Homologous recombination - Pseudomonas cucumis
KEGG pathway pcuc03440
Organism: Pseudomonas cucumis (Prokaryotes > Bacteria > other Gammaproteobacteria > Pseudomonas)
Genes are placed on KEGG's reference pathway by orthology. The organism may not use every step.
Only part of this genome's gene assignments is listed here.
Class: Genetic Information Processing > Replication and repair

Genes
  pnp (PSH97_03720): polyribonucleotide nucleotidyltransferase [K00962; EC 2.7.7.8]
  ruvC (PSH97_21510): crossover junction endodeoxyribonuclease RuvC [K01159; EC 3.1.21.10]
  dnaB (PSH97_02550): replicative DNA helicase [K02314; EC 5.6.2.3]
  dnaG (PSH97_25505): DNA primase [K02316; EC 2.7.7.101]
  polA (PSH97_00300): DNA polymerase I [K02335; EC 2.7.7.7]
  dnaE (PSH97_05375): DNA polymerase III subunit alpha [K02337; EC 2.7.7.7]
  dnaN (PSH97_00010): DNA polymerase III subunit beta [K02338; EC 2.7.7.7]
  PSH97_22970: DNA polymerase III subunit chi [K02339; EC 2.7.7.7]
  holA (PSH97_24465): DNA polymerase III subunit delta [K02340; EC 2.7.7.7]
  PSH97_20605: DNA polymerase III subunit delta' [K02341; EC 2.7.7.7]
  dnaQ (PSH97_12755): DNA polymerase III subunit epsilon [K02342; EC 2.7.7.7]
  PSH97_24320: 3'-5' exonuclease [K02342; EC 2.7.7.7]
  PSH97_25700: 3'-5' exonuclease [K02342; EC 2.7.7.7]
  dnaX (PSH97_09365): DNA polymerase III subunit gamma\/tau [K02343; EC 2.7.7.7]
  PSH97_12060: DNA topoisomerase III [K03169; EC 5.6.2.1]
  PSH97_12900: exonuclease SbcCD subunit D C-terminal domain-containing protein [K03547]
  ruvB (PSH97_21500): Holliday junction branch migration DNA helicase RuvB [K03551; EC 5.6.2.4]
  recA (PSH97_05670): recombination protein RecA [K03553]
  recX (PSH97_05675): regulatory protein [K03565]
  recD (PSH97_03325): exodeoxyribonuclease V subunit alpha [K03581; EC 3.1.11.5]
  recB (PSH97_03320): exodeoxyribonuclease V subunit beta [K03582; EC 3.1.11.5]
  recC (PSH97_03315): exodeoxyribonuclease V subunit gamma [K03583; EC 3.1.11.5]
  recO (PSH97_22930): DNA repair protein RecO (recombination protein O) [K03584]
  recF (PSH97_00015): DNA replication and repair protein RecF [K03629]
  recN (PSH97_03600): DNA repair protein RecN (Recombination protein N) [K03631]
  PSH97_01235: RecQ family ATP-dependent DNA helicase [K03654; EC 5.6.2.4]
  recQ (PSH97_07600): DNA helicase RecQ [K03654; EC 5.6.2.4]
  recG (PSH97_27535): ATP-dependent DNA helicase RecG [K03655; EC 5.6.2.4]
  uvrD (PSH97_28065): DNA helicase II [K03657; EC 5.6.2.4]
  PSH97_01870: primosomal protein N' [K04066; EC 5.6.2.4]
  recR (PSH97_09380): recombination protein RecR [K06187]
  recJ (PSH97_05005): single-stranded-DNA-specific exonuclease [K07462; EC 3.1.-.-]
